Organism: Paraburkholderia fynbosensis. Proteins placed by automatic annotation (unreviewed entries).

Member: tRNA (guanine(46)-N(7))-methyltransferase (EC 2.1.1.33). Genes: trmB (LMG27177_00983, A0A6J5FL48)
  guanosine(46) in tRNA + S-adenosyl-L-methionine = N(7)-methylguanosine(46) in tRNA + S-adenosyl-L-homocysteine [RHEA:42708]

Pathway: N(7)-methylguanine-tRNA biosynthesis (trna modification) in Paraburkholderia fynbosensis.
